Pyruvate metabolism in Lactobacillus harbinensis DSM 16991
Subsystem of EMBL GEMs Lactobacillus harbinensis DSM 16991, a genome-scale metabolic model of Lactobacillus harbinensis DSM 16991. It holds 9 reactions and 9 genes.
The model file names no subsystems; reactions are grouped by the subsystem or pathway that their identifiers have in BiGG, VMH, KEGG or MetaCyc, so a group may be only a fragment of its pathway.

- Acetate + ATP <-> Acetyl phosphate + ADP in the cytosol. Acetate kinase (EC 2.7.2.15), encoded by WP_027828198.1.
- Acetyl-CoA + Phosphate <-> Acetyl phosphate + CoA in the cytosol. Phosphotransacetylase (EC 2.3.1.8), encoded by pta [WP_027827489_1].
- Reduced glutathione + D-Lactaldehyde + NAD+ <-> H+ + (R)-S-Lactoylglutathione + NADH in the cytosol. D-Lactaldehyde NAD+ oxidoreductase (glutathione-formylating), no gene assigned.
- D-Lactate + NAD+ <-> H+ + NADH + Pyruvate in the cytosol. D-lactate dehydrogenase (EC 1.1.1.28), encoded by WP_027827598.1 or WP_027828360.1.
- CoA + Pyruvate -> Acetyl-CoA + Formate in the cytosol. Pyruvate formate lyase (EC 2.3.1.54), encoded by pflB [WP_027827414_1] or (pflB [WP_027827414_1] and WP_051225057.1).
- Acetaldehyde + CoA + NAD+ <-> Acetyl-CoA + H+ + NADH in the cytosol. Acetaldehyde dehydrogenase (acetylating) (EC 1.2.1.10), encoded by adhE [WP_027828493_1].
- H+ + H2O + 1.5 O2 + Phosphate + Pyruvate -> Acetyl phosphate + CO2 + 2 Hydrogen peroxide in the cytosol. Pyruvate Oxidase (2), encoded by WP_027829374.1.
- Acetaldehyde + H+ + NADH -> Ethanol + NAD+ in the cytosol. Alcohol dehydrogenase  reverse rxn  acetaldehyde   ethanol (EC 1.1.1.71), encoded by WP_035440077.1.
- Ethanol + NAD+ <-> Acetaldehyde + H+ + NADH in the cytosol. Alcohol dehydrogenase (ethanol) (EC 1.1.1.71), encoded by WP_035440077.1.

Genes: adhE, WP_027828198.1, WP_035440077.1, WP_027827598.1, WP_027828360.1, pflB, WP_051225057.1, WP_027829374.1, pta